Pathway: Teichoic acid biosynthesis - Paracoccus marcusii
KEGG pathway pmau00552
Organism: Paracoccus marcusii (Prokaryotes > Bacteria > Alphaproteobacteria > Paracoccus)
Projected from a reference pathway through KEGG orthologs, so not all of it need apply to this organism.
Class: Metabolism > Glycan biosynthesis and metabolism

[Reactions]
* di-trans,poly-cis-Undecaprenyl diphosphate => di-trans,poly-cis-Undecaprenyl phosphate. di-trans,poly-cis-Undecaprenyl diphosphate + H2O <=> di-trans,poly-cis-Undecaprenyl phosphate + Orthophosphate (R05627, EC 3.6.1.27). Catalysed by undecaprenyl-diphosphatase: uppP_1 (CP157_00319), uppP_2 (CP157_02228).
